Pathway: Protein export - Fusarium poae
KEGG pathway fpoa03060
Organism: Fusarium poae (Eukaryotes > Fungi > Ascomycetes > Sordariomycetes)
The steps and any description are KEGG's general ones. This genome's genes are matched to them by orthology.
Class: Genetic Information Processing > Folding, sorting and degradation

Genes
FPOAC1_008821: hypothetical protein [K03217]
FPOAC1_012742: hypothetical protein [K03106; EC 3.6.5.4]
SEC61 (FPOAC1_012788): translocon subunit [K10956]
SBH1 (FPOAC1_001636): Arf guanine nucleotide exchange factor sbh1 [K09481]
FPOAC1_005024: hypothetical protein [K07342]
FPOAC1_009161: hypothetical protein [K12275]
FPOAC1_010369: hypothetical protein [K09540]
GRP78 (FPOAC1_012193): 78 kDa glucose-regulated protein [K09490; EC 5.6.1.10]
FPOAC1_011795: hypothetical protein [K03104]
FPOAC1_002007: hypothetical protein [K03108]
FPOAC1_009138: hypothetical protein [K03107]
FPOAC1_008543: hypothetical protein [K03105]
FPOAC1_004916: hypothetical protein [K13431]
FPOAC1_010250: hypothetical protein [K12272]
GET3 (FPOAC1_002970): Golgi to ER traffic- protein [K01551; EC 7.3.2.7, 7.3.-.-]
FPOAC1_011101: hypothetical protein [K23387]
FPOAC1_009228: hypothetical protein [K23388]
FPOAC1_006535: hypothetical protein [K16365]
GET1 (FPOAC1_006866): GET complex subunit get1 [K22384]
FPOAC1_009248: hypothetical protein [K22386]
FPOAC1_008168: hypothetical protein [K27164]
FPOAC1_001789: hypothetical protein [K27165]
FPOAC1_002618: hypothetical protein [K12946; EC 3.4.-.-]
SEC11 (FPOAC1_006431): Signal peptidase complex catalytic subunit [K13280; EC 3.4.21.89]
FPOAC1_012767: hypothetical protein [K09647; EC 3.4.21.-]
FPOAC1_009205: hypothetical protein [K09648; EC 3.4.21.-]
